# Protein homeostasis > ubiquitin-proteasome system > ubiquitin-fold protein deconjugation > ubiquitin deconjugation > UBP deubiquitinase activities

Organism: Durio zibethinus
Source: MapMan bin assignment (PLAZA 5.0)

Protein homeostasis > ubiquitin-proteasome system > ubiquitin-fold protein deconjugation > ubiquitin deconjugation > UBP deubiquitinase activities > deubiquitinase (UBP1-2) (1):
- Duzib212G0883

Protein homeostasis > ubiquitin-proteasome system > ubiquitin-fold protein deconjugation > ubiquitin deconjugation > UBP deubiquitinase activities > deubiquitinase (UBP25) (3):
Duzib187G1053 Duzib213G0656 Duzib268G0479

Protein homeostasis > ubiquitin-proteasome system > ubiquitin-fold protein deconjugation > ubiquitin deconjugation > UBP deubiquitinase activities > deubiquitinase (UBP26) (1):
Duzib168G2024

Protein homeostasis > ubiquitin-proteasome system > ubiquitin-fold protein deconjugation > ubiquitin deconjugation > UBP deubiquitinase activities > deubiquitinase (UBP27) (1):
Duzib187G0444

Protein homeostasis > ubiquitin-proteasome system > ubiquitin-fold protein deconjugation > ubiquitin deconjugation > UBP deubiquitinase activities > deubiquitinase (UBP3-4) (2):
Duzib147G1491, Duzib187G0270

Protein homeostasis > ubiquitin-proteasome system > ubiquitin-fold protein deconjugation > ubiquitin deconjugation > UBP deubiquitinase activities > deubiquitinase (UBP5/8-11) (6):
Duzib114G0152, Duzib128G1052, Duzib068G0645, Duzib168G0067, Duzib150G0688, Duzib205G0690

Protein homeostasis > ubiquitin-proteasome system > ubiquitin-fold protein deconjugation > ubiquitin deconjugation > UBP deubiquitinase activities > deubiquitinase (UBP6-7) (2):
Duzib160G0604, Duzib192G0196

Protein homeostasis > ubiquitin-proteasome system > ubiquitin-fold protein deconjugation > ubiquitin deconjugation > UBP deubiquitinase activities > deubiquitinase (UBP12-13) (7):
- Duzib106G1196
- Duzib150G0607
- Duzib128G0690
- Duzib168G0467
- Duzib093G1862
- Duzib114G0612
- Duzib170G0279

Protein homeostasis > ubiquitin-proteasome system > ubiquitin-fold protein deconjugation > ubiquitin deconjugation > UBP deubiquitinase activities > deubiquitinase (UBP15-21) (9):
- Duzib264G0655
- Duzib268G1504
- Duzib187G1294
- Duzib187G1585
- Duzib168G1161
- Duzib150G0796
- Duzib093G0972
- Duzib116G0675
- Duzib041G0213

Protein homeostasis > ubiquitin-proteasome system > ubiquitin-fold protein deconjugation > ubiquitin deconjugation > UBP deubiquitinase activities > deubiquitinase (UBP22) (4):
- Duzib168G0306
- Duzib168G2074
- Duzib150G1444
- Duzib187G1206

Protein homeostasis > ubiquitin-proteasome system > ubiquitin-fold protein deconjugation > ubiquitin deconjugation > UBP deubiquitinase activities > deubiquitinase (UBP23) (2):
Duzib168G1790, Duzib150G1122

Protein homeostasis > ubiquitin-proteasome system > ubiquitin-fold protein deconjugation > ubiquitin deconjugation > UBP deubiquitinase activities > deubiquitinase (UBP24) (2):
Duzib106G0584, Duzib114G0793

Identifier: 19.2.3.1.1
Parent bin: Protein homeostasis > ubiquitin-proteasome system > ubiquitin-fold protein deconjugation > ubiquitin deconjugation
Child terms with annotated genes: Protein homeostasis > ubiquitin-proteasome system > ubiquitin-fold protein deconjugation > ubiquitin deconjugation > UBP deubiquitinase activities > deubiquitinase (UBP1-2) (1); Protein homeostasis > ubiquitin-proteasome system > ubiquitin-fold protein deconjugation > ubiquitin deconjugation > UBP deubiquitinase activities > deubiquitinase (UBP25) (3); Protein homeostasis > ubiquitin-proteasome system > ubiquitin-fold protein deconjugation > ubiquitin deconjugation > UBP deubiquitinase activities > deubiquitinase (UBP26) (1); Protein homeostasis > ubiquitin-proteasome system > ubiquitin-fold protein deconjugation > ubiquitin deconjugation > UBP deubiquitinase activities > deubiquitinase (UBP27) (1); Protein homeostasis > ubiquitin-proteasome system > ubiquitin-fold protein deconjugation > ubiquitin deconjugation > UBP deubiquitinase activities > deubiquitinase (UBP3-4) (2); Protein homeostasis > ubiquitin-proteasome system > ubiquitin-fold protein deconjugation > ubiquitin deconjugation > UBP deubiquitinase activities > deubiquitinase (UBP5/8-11) (6); Protein homeostasis > ubiquitin-proteasome system > ubiquitin-fold protein deconjugation > ubiquitin deconjugation > UBP deubiquitinase activities > deubiquitinase (UBP6-7) (2); Protein homeostasis > ubiquitin-proteasome system > ubiquitin-fold protein deconjugation > ubiquitin deconjugation > UBP deubiquitinase activities > deubiquitinase (UBP12-13) (7); Protein homeostasis > ubiquitin-proteasome system > ubiquitin-fold protein deconjugation > ubiquitin deconjugation > UBP deubiquitinase activities > deubiquitinase (UBP15-21) (9); Protein homeostasis > ubiquitin-proteasome system > ubiquitin-fold protein deconjugation > ubiquitin deconjugation > UBP deubiquitinase activities > deubiquitinase (UBP22) (4); Protein homeostasis > ubiquitin-proteasome system > ubiquitin-fold protein deconjugation > ubiquitin deconjugation > UBP deubiquitinase activities > deubiquitinase (UBP23) (2); Protein homeostasis > ubiquitin-proteasome system > ubiquitin-fold protein deconjugation > ubiquitin deconjugation > UBP deubiquitinase activities > deubiquitinase (UBP24) (2)
